Glycolysis in Pogonomyrmex barbatus

Class: Carbohydrate degradation. Proteins placed by automatic annotation (unreviewed entries).

Sub-pathway: D-glyceraldehyde 3-phosphate and glycerone phosphate from D-glucose
Step 1 of 4: hexokinase (EC 2.7.1.1); glucokinase (EC 2.7.1.2). Genes: LOC105427224 (A0A6I9W9I0)
  D-glucose + ATP = D-glucose 6-phosphate + ADP + H(+) [RHEA:17825]
  a D-hexose + ATP = a D-hexose 6-phosphate + ADP + H(+) [RHEA:22740]
  D-fructose + ATP = D-fructose 6-phosphate + ADP + H(+) [RHEA:16125]
Step 1 of 4: hexokinase (EC 2.7.1.1); glucokinase (EC 2.7.1.2); mannokinase (EC 2.7.1.7). Genes: LOC105428570 (A0A6I9WAF8)
  D-glucose + ATP = D-glucose 6-phosphate + ADP + H(+) [RHEA:17825]
  a D-hexose + ATP = a D-hexose 6-phosphate + ADP + H(+) [RHEA:22740]
  D-fructose + ATP = D-fructose 6-phosphate + ADP + H(+) [RHEA:16125]
  D-mannose + ATP = D-mannose 6-phosphate + ADP + H(+) [RHEA:11028]
Step 2 of 4: glucose-6-phosphate isomerase (EC 5.3.1.9). Genes: LOC105433307 (A0A6I9XLP2)
  alpha-D-glucose 6-phosphate = beta-D-fructose 6-phosphate [RHEA:11816]
Step 3 of 4: 6-phosphofructokinase (EC 2.7.1.11). Genes: LOC105425920 (A0A6I9W549)
  beta-D-fructose 6-phosphate + ATP = beta-D-fructose 1,6-bisphosphate + ADP + H(+) [RHEA:16109]
Step 4 of 4: fructose-bisphosphate aldolase (EC 4.1.2.13). Genes: LOC105433703 (A0A6I9WTM0), LOC105433706 (A0A8N1SAK3)
  beta-D-fructose 1,6-bisphosphate = D-glyceraldehyde 3-phosphate + dihydroxyacetone phosphate [RHEA:14729]

Sub-pathway: D-glyceraldehyde 3-phosphate from glycerone phosphate
Step 1 of 1: triose-phosphate isomerase (EC 5.3.1.1). Genes: LOC105433838 (A0A6I9WTZ5)
  D-glyceraldehyde 3-phosphate = dihydroxyacetone phosphate [RHEA:18585]

Sub-pathway: pyruvate from D-glyceraldehyde 3-phosphate
Step 1 of 5: glyceraldehyde-3-phosphate dehydrogenase (phosphorylating) (EC 1.2.1.12); glyceraldehyde-3-phosphate dehydrogenase (NAD(P)(+)) (phosphorylating) (EC 1.2.1.59). Genes: LOC105428890 (A0A6I9WFI9)
  D-glyceraldehyde 3-phosphate + phosphate + NAD(+) = (2R)-3-phospho-glyceroyl phosphate + NADH + H(+) [RHEA:10300]
Step 2 of 5: phosphoglycerate kinase (EC 2.7.2.3). Genes: LOC105429368 (A0A6I9X7V1)
  (2R)-3-phosphoglycerate + ATP = (2R)-3-phospho-glyceroyl phosphate + ADP [RHEA:14801]
Step 5 of 5: pyruvate kinase (EC 2.7.1.40). Genes: LOC105426283 (A0A6I9WA82)
  pyruvate + ATP = phosphoenolpyruvate + ADP + H(+) [RHEA:18157]

Not placed at a step:
Other members. Genes: LOC105431985 (A0A6I9WMY7), LOC112552502 (A0A8N1S4M7)
